EMBL GEMs Streptomyces guanduensis CGMCC 4 2022: Folate Metabolism
Organism: Streptomyces guanduensis CGMCC 4 2022
13 reactions and 12 genes.
The model file names no subsystems; reactions are grouped by the subsystem or pathway that their identifiers have in BiGG, VMH, KEGG or MetaCyc, so a group may be only a fragment of its pathway.

1. Glycolaldehyde dehydrogenase (GCALDD), EC 1.2.1.21
   Glycolaldehyde + H2O + NAD+ -> Glycolate + 2 H+ + NADH  (cytosol)
   Genes: WP_093783432.1 or WP_093786229.1

2. 2-amino-4-hydroxy-6-hydroxymethyldihydropteridine diphosphokinase (HPPK)
   ATP + 2 Amino 4 hydroxy 6 hydroxymethyl 7 8 dihydropteridine -> AMP + H+ + 2 Amino 4 hydroxy 6 hydroxymethyl 7 8 dihydropteridine diphosphate  (cytosol)
   Genes: WP_093785082.1

3. Dihydropteroate synthase (FOLD3), EC 2.5.1.15
   4-Aminobenzoate + 2 Amino 4 hydroxy 6 hydroxymethyl 7 8 dihydropteridine diphosphate -> Dihydropteroate + Diphosphate  (cytosol)
   Genes: WP_093783805.1 or WP_093785082.1 or WP_093785084.1

4. Methylenetetrahydrofolate dehydrogenase (NADP) (MTHFD), EC 1.5.1.5
   5,10-Methylenetetrahydrofolate + NADP+ <-> 5,10-Methenyltetrahydrofolate + NADPH  (cytosol)
   Genes: WP_093785956.1 or WP_093786180.1

5. Methenyltetrahydrofolate cyclohydrolase (MTHFC), EC 3.5.4.9
   H2O + 5,10-Methenyltetrahydrofolate <-> 10-Formyltetrahydrofolate + H+  (cytosol)
   Genes: WP_093785956.1 or WP_093785957.1 or WP_093786180.1

6. Formyltetrahydrofolate deformylase (FTHFD), EC 3.5.1.10
   10-Formyltetrahydrofolate + H2O -> Formate + H+ + 5,6,7,8-Tetrahydrofolate  (cytosol)
   Genes: WP_093784990.1

7. Tetrahydrofolate aminomethyltransferase (THFAT), EC 2.1.2.10
   H2O + 5,10-Methenyltetrahydrofolate -> 5-Formyltetrahydrofolate + H+  (cytosol)
   Genes: WP_093785735.1

8. Aminomethyltransferase (FOMETRi), EC 2.1.2.10
   5-Formyltetrahydrofolate + H+ -> H2O + 5,10-Methenyltetrahydrofolate  (cytosol)
   Genes: WP_093784942.1

9. 5 formethyltetrahydrofolate cyclo ligase (FTHFCL), EC 6.3.3.2
   5-Formyltetrahydrofolate + ATP -> ADP + 5,10-Methenyltetrahydrofolate + Phosphate  (cytosol)
   Genes: WP_093784942.1

10. Methylenetetrahydrofolate dehydrogenase  NAD (MTHFD2i), EC 1.5.1.15
   5,10-Methylenetetrahydrofolate + NAD+ -> 5,10-Methenyltetrahydrofolate + NADH  (cytosol)
   Genes: WP_093786180.1

11. 5,10-methylenetetrahydrofolate reductase (NADH) (MTHFR2), EC 1.5.1.20
   2 H+ + 5,10-Methylenetetrahydrofolate + NADH -> 5-Methyltetrahydrofolate + NAD+  (cytosol)
   Genes: WP_093784542.1

12. 5,10-methylenetetrahydrofolate reductase (NADH) (MTHFR2_1), EC 1.5.1.20
   H+ + 5,10-Methylenetetrahydrofolate + NADH -> 5-Methyltetrahydrofolate + NAD+  (cytosol)
   Genes: WP_093784542.1

13. 5 10 methylenetetrahydrofolatereductase  NADPH (MTHFR3), EC 1.5.1.20
   2 H+ + 5,10-Methylenetetrahydrofolate + NADPH -> 5-Methyltetrahydrofolate + NADP+  (cytosol)
   Genes: WP_093784542.1